Proline biosynthesis in Pseudobutyrivibrio xylanivorans MA3014

Genome GCF_008935055.1 (Clostridia); 3 of 4 orthologous groups present.

- ProB, Glutamate 5-kinase (COG0263; EC 2.7.2.11): FXF36_RS12665 (WP_151624637.1, 277 aa)
  L-glutamate + ATP = L-glutamyl 5-phosphate + ADP
- ProA, Gamma-glutamyl phosphate reductase (COG0014; EC 1.2.1.41): FXF36_RS12650 (WP_151624633.1, 414 aa)
  L-glutamate 5-semialdehyde + phosphate + NADP(+) = L-glutamyl 5-phosphate + NADPH + H(+)
- ProC, Pyrroline-5-carboxylate reductase (COG0345; EC 1.5.1.2): FXF36_RS06835 (WP_167511432.1, 266 aa)
  (1) L-proline + NAD(+) = (S)-1-pyrroline-5-carboxylate + NADH + 2 H(+). (2) L-proline + NADP(+) = (S)-1-pyrroline-5-carboxylate + NADPH + 2 H(+)
Not found in this genome: OCDMu (COG2423)
